Organism: Salinisphaera orenii subsp. orenii MK-B5. Proteins placed by automatic annotation (unreviewed entries).

Sub-pathway: S-adenosyl-L-methionine from L-methionine
Step 1 of 1: methionine adenosyltransferase (EC 2.5.1.6). Genes: metK (SAOR_08155, A0A423PQ88)
  L-methionine + ATP + H2O = S-adenosyl-L-methionine + phosphate + diphosphate [RHEA:21080]

Pathway: S-adenosyl-L-methionine biosynthesis (amino-acid biosynthesis) in Salinisphaera orenii subsp. orenii MK-B5.
